Transport, extracellular in Xylophilus ampelinus CCH5 B3
Subsystem of EMBL GEMs Xylophilus ampelinus CCH5 B3, a genome-scale metabolic model of Xylophilus ampelinus CCH5 B3. It holds 30 reactions and 18 genes.
The model file names no subsystems; reactions are grouped by the subsystem or pathway that their identifiers have in BiGG, VMH, KEGG or MetaCyc, so a group may be only a fragment of its pathway.

reaction | equation | compartment | EC | gene rule | PMID
Acetaldehyde reversible transport | Acetaldehyde [extracellular space] <-> Acetaldehyde [cytosol] | several | - | none (spontaneous) | -
D arabinose reversible transport | D Arabinose [extracellular space] <-> D Arabinose [cytosol] | several | - | - | -
Aspartate transport via proton symport (2 H) | L-Aspartate [extracellular space] + 2 H+ [extracellular space] -> L-Aspartate [cytosol] + 2 H+ [cytosol] | several | - | WP_066113566.1 | -
Lysine/Cadaverine antiporter | 1,5-Diaminopentane [cytosol] + H+ [extracellular space] + L-Lysine [extracellular space] -> H+ [cytosol] + L-Lysine [cytosol] + 1,5-Diaminopentane [extracellular space] | several | - | - | -
Choline transport via proton symport | Choline [extracellular space] + H+ [extracellular space] <-> Choline [cytosol] + H+ [cytosol] | several | - | - | -
CO2 transporter via diffusion | CO2 [extracellular space] <-> CO2 [cytosol] | several | - | none (spontaneous) | -
D lactate transport via proton symport | H+ [extracellular space] + D-Lactate [extracellular space] <-> H+ [cytosol] + D-Lactate [cytosol] | several | - | WP_066113750.1 | -
Fumarate transport via proton symport (2 H) | Fumarate [extracellular space] + 2 H+ [extracellular space] -> Fumarate [cytosol] + 2 H+ [cytosol] | several | - | WP_066113566.1 | -
Glyceraldehyde facilitated diffusion | D-Glyceraldehyde [extracellular space] <-> D-Glyceraldehyde [cytosol] | several | - | WP_066120360.1 | -
Glycolate transport via proton symport, reversible | Glycolate [extracellular space] + H+ [extracellular space] <-> Glycolate [cytosol] + H+ [cytosol] | several | - | WP_066113750.1 | -
Glycerol transport via channel | Glycerol [cytosol] <-> Glycerol [extracellular space] | several | - | WP_066120360.1 | -
H2O transport via diffusion | H2O [extracellular space] <-> H2O [cytosol] | several | - | none (spontaneous) | -
H2St | Hydrogen sulfide [extracellular space] <-> Hydrogen sulfide [cytosol] | several | - | none (spontaneous) | -
Potassium reversible transport  via proton symport | H+ [extracellular space] + Potassium [extracellular space] -> H+ [cytosol] + Potassium [cytosol] | several | - | WP_066116165.1 | -
Lactose transport via proton symport | H+ [extracellular space] + Lactose [extracellular space] <-> H+ [cytosol] + Lactose [cytosol] | several | - | - | -
L lactate reversible transport via proton symport | H+ [extracellular space] + L-Lactate [extracellular space] <-> H+ [cytosol] + L-Lactate [cytosol] | several | - | WP_066113750.1 or WP_066114386.1 | -
Malate transport via proton symport (2 H) | 2 H+ [extracellular space] + L-Malate [extracellular space] -> 2 H+ [cytosol] + L-Malate [cytosol] | several | - | WP_066113566.1 | -
Sodium proton antiporter  HNA is 11 | Sodium [cytosol] + H+ [extracellular space] -> H+ [cytosol] + Sodium [extracellular space] | several | - | WP_066113532.1 or WP_066114966.1 or WP_066116545.1 or WP_066116655.1 or WP_066116659.1 or WP_066116662.1 | -
Ammonia reversible transport | Ammonium [extracellular space] <-> Ammonium [cytosol] | several | - | WP_066113756.1 (can also be spontaneous) | -
NO transport (diffusion) | Nitric oxide [extracellular space] <-> Nitric oxide [cytosol] | several | - | - | -
O2 transport  diffusion | O2 [extracellular space] <-> O2 [cytosol] | several | - | none (spontaneous) | -
Phosphate reversible transport via symport | H+ [extracellular space] + Phosphate [extracellular space] <-> H+ [cytosol] + Phosphate [cytosol] | several | - | WP_066117922.1 | -
L proline reversible transport via proton symport | H+ [extracellular space] + L-Proline [extracellular space] <-> H+ [cytosol] + L-Proline [cytosol] | several | - | WP_066116913.1 or WP_066123196.1 | -
Pyruvate transport in via proton symport | H+ [extracellular space] + Pyruvate [extracellular space] <-> H+ [cytosol] + Pyruvate [cytosol] | several | - | WP_066114386.1 | -
Spermidine transport out via proton antiport | Spermidine [cytosol] + H+ [extracellular space] -> H+ [cytosol] + Spermidine [extracellular space] | several | - | WP_083955474.1 | -
Urea transport via facilitate diffusion | Urea [extracellular space] <-> Urea [cytosol] | several | - | WP_066120360.1 | -
Xanthosine transport in via proton symport | H+ [extracellular space] + Xanthosine [extracellular space] <-> H+ [cytosol] + Xanthosine [cytosol] | several | - | - | -
Citrate transport via succinate antiport | Succinate [cytosol] + Citrate [extracellular space] -> Citrate [cytosol] + Succinate [extracellular space] | several | - | WP_066122845.1 | -
Succinate transport via proton symport (2 H) | 2 H+ [extracellular space] + Succinate [extracellular space] -> 2 H+ [cytosol] + Succinate [cytosol] | several | - | WP_066113566.1 | -
Succinate transport via proton symport | H+ [extracellular space] + Succinate [extracellular space] <-> H+ [cytosol] + Succinate [cytosol] | several | - | WP_066121792.1 | -